# Amino sugar and nucleotide sugar metabolism - Methanosphaera stadtmanae
KEGG pathway mst00520
Organism: Methanosphaera stadtmanae (Prokaryotes > Archaea > Methanobacteriota > Methanosphaera)
Projected from a reference pathway through KEGG orthologs, so not all of it need apply to this organism.
Class: Metabolism > Carbohydrate metabolism

UDP-GlcNAc biosynthesis, prokaryotes, Fru-6P => UDP-GlcNAc (module M00909, complete in this genome)
(1) D-Fructose 6-phosphate => D-Glucosamine 6-phosphate. L-Glutamine + D-Fructose 6-phosphate <=> L-Glutamate + D-Glucosamine 6-phosphate (R00768, EC 2.6.1.16). Catalysed by glutamine---fructose-6-phosphate transaminase (isomerizing): Msp_1054, glmS (Msp_1196).
(2) D-Glucosamine 6-phosphate <=> alpha-D-Glucosamine 1-phosphate. alpha-D-Glucosamine 1-phosphate <=> D-Glucosamine 6-phosphate (R02060, EC 5.4.2.10). Catalysed by phosphoglucosamine mutase: Msp_1300.
(3) alpha-D-Glucosamine 1-phosphate => N-Acetyl-alpha-D-glucosamine 1-phosphate. Acetyl-CoA + alpha-D-Glucosamine 1-phosphate <=> CoA + N-Acetyl-alpha-D-glucosamine 1-phosphate (R05332, EC 2.3.1.157). Catalysed by UDP-N-acetylglucosamine diphosphorylase / glucose-1-phosphate thymidylyltransferase / UDP-N-acetylgalactosamine diphosphorylase / glucosamine-1-phosphate N-acetyltransferase / galactosamine-1-phosphate N-acetyltransferase: Msp_1301.
(4) N-Acetyl-alpha-D-glucosamine 1-phosphate => UDP-N-acetyl-alpha-D-glucosamine. UTP + N-Acetyl-alpha-D-glucosamine 1-phosphate <=> Diphosphate + UDP-N-acetyl-alpha-D-glucosamine (R00416, EC 2.7.7.23). Catalysed by UDP-N-acetylglucosamine diphosphorylase / glucose-1-phosphate thymidylyltransferase / UDP-N-acetylgalactosamine diphosphorylase / glucosamine-1-phosphate N-acetyltransferase / galactosamine-1-phosphate N-acetyltransferase: Msp_1301.

UDP-Galf biosynthesis, UDP-Glc => UDP-Galf (module M01004, complete in this genome)
(1) UDP-glucose <=> UDP-alpha-D-galactose (R00291, EC 5.1.3.2). Catalysed by UDP-glucose 4-epimerase: Msp_0067, exoB (Msp_1088), Msp_0537, Msp_0058.
(2) UDP-alpha-D-galactose <=> UDP-alpha-D-galactofuranose (R00505, EC 5.4.99.9). Catalysed by UDP-galactopyranose mutase: Msp_0065, Msp_0223.

UDP-GalNAc biosynthesis, Fru-6P => UDP-GalNAc (module M01002, partly present)
(1) D-Fructose 6-phosphate => D-Glucosamine 6-phosphate. Reaction R00768 (Msp_1054, glmS), as in step 1 of module M00909.
(2) D-Glucosamine 6-phosphate <=> D-Galactosamine 6-phosphate. Reaction R12220. No gene is listed for this step.
(3) D-Galactosamine 6-phosphate <=> alpha-D-Galactosamine 1-phosphate. Reaction R12221. No gene is listed for this step.
(4) alpha-D-Galactosamine 1-phosphate => N-Acetyl-alpha-D-galactosamine 1-phosphate. Acetyl-CoA + alpha-D-Galactosamine 1-phosphate <=> CoA + N-Acetyl-alpha-D-galactosamine 1-phosphate (R12242, EC 2.3.1.276). Catalysed by UDP-N-acetylglucosamine diphosphorylase / glucose-1-phosphate thymidylyltransferase / UDP-N-acetylgalactosamine diphosphorylase / glucosamine-1-phosphate N-acetyltransferase / galactosamine-1-phosphate N-acetyltransferase: Msp_1301.
(5) N-Acetyl-alpha-D-galactosamine 1-phosphate <=> UDP-N-acetyl-D-galactosamine. UTP + N-Acetyl-alpha-D-galactosamine 1-phosphate <=> Diphosphate + UDP-N-acetyl-D-galactosamine (R10183, EC 2.7.7.83). Catalysed by UDP-N-acetylglucosamine diphosphorylase / glucose-1-phosphate thymidylyltransferase / UDP-N-acetylgalactosamine diphosphorylase / glucosamine-1-phosphate N-acetyltransferase / galactosamine-1-phosphate N-acetyltransferase: Msp_1301.

UDP-Glc biosynthesis, Glc => UDP-Glc (module M00549, partly present)
(1) alpha-D-Glucose => alpha-D-Glucose 6-phosphate. Reaction R01786 or R02189. No gene is listed for this step.
(2) alpha-D-Glucose 6-phosphate <=> D-Glucose 1-phosphate. D-Glucose 1-phosphate <=> alpha-D-Glucose 6-phosphate (R00959, EC 5.4.2.2). Catalysed by phosphomannomutase / phosphoglucomutase: Msp_0263.
(3) D-Glucose 1-phosphate <=> UDP-glucose. UTP + D-Glucose 1-phosphate <=> Diphosphate + UDP-glucose (R00289, EC 2.7.7.9). Catalysed by UTP--glucose-1-phosphate uridylyltransferase: Msp_1101.

Further reactions
  UDP-glucose => UDP-glucuronate. UDP-glucose + H2O + 2 NAD+ <=> UDP-glucuronate + 2 NADH + 2 H+ (R00286, EC 1.1.1.22). Catalysed by UDPglucose 6-dehydrogenase: Msp_0210.
  D-Mannose 6-phosphate <=> D-Mannose 1-phosphate (R01818, EC 5.4.2.8). Catalysed by phosphomannomutase / phosphoglucomutase: Msp_0263.
  UDP-N-acetyl-alpha-D-glucosamine <=> UDP-N-acetyl-D-galactosamine (R00418, EC 5.1.3.7). Catalysed by UDP-N-acetylglucosamine/UDP-N-acetyl-alpha-D-glucosaminouronate 4-epimerase: Msp_0067.
  UDP-N-acetyl-alpha-D-glucosamine <=> UDP-N-acetyl-D-mannosamine (R00420, EC 5.1.3.14). Catalysed by UDP-N-acetylglucosamine 2-epimerase (non-hydrolysing): Msp_0217.
  D-Glucose 1-phosphate <=> CDP-glucose. CTP + D-Glucose 1-phosphate <=> Diphosphate + CDP-glucose (R00956, EC 2.7.7.33). Catalysed by glucose-1-phosphate cytidylyltransferase: Msp_0531.
  D-Glucose 1-phosphate => dTDP-glucose. dTTP + D-Glucose 1-phosphate <=> Diphosphate + dTDP-glucose (R02328, EC 2.7.7.24). Catalysed by UDP-N-acetylglucosamine diphosphorylase / glucose-1-phosphate thymidylyltransferase / UDP-N-acetylgalactosamine diphosphorylase / glucosamine-1-phosphate N-acetyltransferase / galactosamine-1-phosphate N-acetyltransferase: Msp_1301.
  UDP-L-arabinose <=> UDP-L-arabinofuranose (R09009, EC 5.4.99.9). Catalysed by UDP-galactopyranose mutase: Msp_0065, Msp_0223.

Other genes on the map
  Msp_0214: predicted UDP-N-acetyl-D-mannosaminuronate dehydrogenase [K02472; EC 1.1.1.336]
  Msp_0990: predicted GDP-D-mannose dehydratase [K01711; EC 4.2.1.47]
  Msp_0532: predicted nucleoside-diphosphate-sugar epimerase [K01709; EC 4.2.1.45]
  Msp_0533: predicted pyridoxal-phosphate-dependent aminotransferase [K12452; EC 1.17.1.1]

Compounds on the reference map, across all species
UDP-glucose; D-Glucose; UDP-N-acetyl-alpha-D-glucosamine; UDP-alpha-D-galactose; D-Fructose 6-phosphate; D-Fructose; GDP-mannose; D-Glucose 1-phosphate; CMP-N-acetylneuraminate; N-Acetyl-D-glucosamine; D-Mannose; UDP-glucuronate; D-Xylose; UDP-D-xylose; D-Glucuronate; UDP-N-acetyl-D-galactosamine; D-Arabinose; L-Arabinose; alpha-D-Glucose; N-Acetylneuraminate; D-Mannose 6-phosphate; GDP-L-fucose; D-Glucosamine; D-Galacturonate; D-Glucosamine 6-phosphate; N-Acetyl-D-glucosamine 6-phosphate; GDP-glucose; alpha-D-Galactose 1-phosphate; Chitin; ADP-glucose; CDP-glucose; UDP-D-galacturonate; D-Mannose 1-phosphate; N-Acetyl-D-mannosamine; alpha-D-Glucose 6-phosphate; Pectin; Chitosan; UDP-L-arabinose; GDP-D-mannuronate; alpha-D-Galactose; Ferricytochrome b5; Ferrocytochrome b5; L-Fucose; UDP-N-acetylmuramate; N-Acetyl-D-galactosamine; UDP-N-acetyl-D-mannosamine; CDP-4-dehydro-6-deoxy-D-glucose; GDP-4-dehydro-6-deoxy-D-mannose; UDP-apiose; Chitobiose; CDP-abequose; UDP-L-rhamnose; GDP-L-galactose; 1,4-beta-D-Xylan; Arabinan; N-Acetylmuramate; GDP-6-deoxy-D-talose; L-Fucose 1-phosphate; GDP-6-deoxy-D-mannose; N-Glycoloyl-neuraminate; CDP-3,6-dideoxy-D-glucose; CDP-3,6-dideoxy-D-mannose; CMP-N-glycoloylneuraminate; UDP-alpha-D-galactofuranose; beta-L-Arabinose 1-phosphate; 1-Phospho-alpha-D-galacturonate; UDP-4-dehydro-6-deoxy-D-glucose; N-Acetyl-D-mannosamine 6-phosphate; CDP-4-dehydro-3,6-dideoxy-D-glucose; N-Acetyl-alpha-D-glucosamine 1-phosphate; UDP-N-acetyl-2-amino-2-deoxy-D-glucuronate; UDP-2-acetamido-4-dehydro-2,6-dideoxyglucose; UDP-2-acetamido-4-amino-2,4,6-trideoxy-alpha-D-glucose; UDP-N-acetyl-3-(1-carboxyvinyl)-D-glucosamine; D-Glucuronate 1-phosphate; D-Glucosaminide; alpha-D-Glucosamine 1-phosphate; UDP-N-acetyl-D-mannosaminouronate; N-Acetylneuraminate 9-phosphate; D-Galactosamine 6-phosphate; UDP-6-sulfoquinovose; UDP-N-acetyl-D-galactosaminuronic acid; GDP-L-gulose; UDP-L-Ara4N; UDP-L-Ara4FN; UDP-L-Ara4O; Undecaprenyl phosphate alpha-L-Ara4FN; Undecaprenyl phosphate alpha-L-Ara4N; alpha-D-Arabinopyranose 1-phosphate; N-Acetylmuramic acid 6-phosphate; GDP-D-arabinopyranose; CDP-4-dehydro-3,6-dideoxy-D-glucose epimer; CDP-ascarylose; UDP-4-keto-rhamnose; N-Acetyl-alpha-D-galactosamine 1-phosphate; UDP-L-arabinofuranose; UDP-2,3-diacetamido-2,3-dideoxy-alpha-D-glucuronate; UDP-2,3-diacetamido-2,3-dideoxy-alpha-D-mannuronate; 1,6-Anhydro-N-acetyl-beta-muramate; UDP-2-acetamido-2,6-dideoxy-beta-L-arabino-hexos-4-ulose; UDP-4-amino-4,6-dideoxy-N-acetyl-beta-L-altrosamine; UDP-2,4-bis(acetamido)-2,4,6-trideoxy-beta-L-altropyranose; 2,4-Bis(acetamido)-2,4,6-trideoxy-beta-L-altropyranose; Pseudaminic acid; CMP-pseudaminic acid; UDP-N,N'-diacetylbacillosamine; UDP-2-acetamido-3-amino-2,3-dideoxy-alpha-D-glucuronate; UDP-2-acetamido-2-deoxy-alpha-D-ribo-hex-3-uluronate; N,N'-Diacetyllegionaminate; CMP-N,N'-diacetyllegionaminate; 2,4-Diacetamido-2,4,6-trideoxy-D-mannopyranose; GDP-4-amino-4,6-dideoxy-alpha-D-mannose; GDP-4-acetamido-4,6-dideoxy-alpha-D-mannose; 3-Deoxy-D-glycero-D-galacto-non-2-ulopyranosonate; N-Acetylmuramic acid alpha-1-phosphate; 3-Deoxy-D-glycero-D-galacto-non-2-ulopyranosonate 9-phosphate; CMP-3-deoxy-D-glycero-D-galacto-non-2-ulopyranosonate; alpha-D-Galactosamine 1-phosphate

Modules complete in this genome
  UDP-GlcNAc biosynthesis, prokaryotes, Fru-6P => UDP-GlcNAc (M00909)
  UDP-Galf biosynthesis, UDP-Glc => UDP-Galf (M01004)

Related pathways
  Glycolysis / Gluconeogenesis; Pentose and glucuronate interconversions; Fructose and mannose metabolism; Galactose metabolism; Starch and sucrose metabolism; Polyketide sugar unit biosynthesis; Acarbose and validamycin biosynthesis
